Selenocompound metabolism - Undibacterium sp. KW1
KEGG pathway und00450
Organism: Undibacterium sp. KW1 (Prokaryotes > Bacteria > Betaproteobacteria > Undibacterium)
The steps and any description are KEGG's general ones. This genome's genes are matched to them by orthology.
Only part of this genome's gene assignments is listed here.
Class: Metabolism > Metabolism of other amino acids

Reactions
L-Selenocysteine => L-Alanine + Hydrogen selenide. L-Selenocysteine + Reduced acceptor <=> Hydrogen selenide + L-Alanine + Acceptor (R03599, EC 4.4.1.16). Catalysed by cysteine desulfurase / selenocysteine lyase: UNDKW_0236.
Hydrogen selenide => Selenophosphoric acid. ATP + Hydrogen selenide + H2O <=> AMP + Selenophosphoric acid + Orthophosphate (R03595, EC 2.7.9.3). Catalysed by selenide, water dikinase: selD (UNDKW_1851).
Selenate => Adenylyl selenate. ATP + Selenate <=> Diphosphate + Adenylyl selenate (R04929, EC 2.7.7.4). Catalysed by sulfate adenylyltransferase subunit 1: cysN (UNDKW_2952); sulfate adenylyltransferase subunit 2: cysD (UNDKW_2951).
Se-Methyl-L-selenocysteine => Methaneselenol. Se-Methyl-L-selenocysteine + H2O <=> Pyruvate + Ammonia + Methaneselenol (R09366, EC 4.4.1.1). Catalysed by cystathionine gamma-lyase: UNDKW_1032.
L-Selenocystathionine => Selenohomocysteine. L-Selenocystathionine + H2O <=> Selenohomocysteine + Ammonia + Pyruvate (R04941, EC 4.4.1.13). Catalysed by cysteine-S-conjugate beta-lyase: UNDKW_0539, UNDKW_2733, UNDKW_4363.
Selenohomocysteine => L-Selenomethionine. Selenohomocysteine + 5-Methyltetrahydropteroyltri-L-glutamate <=> L-Selenomethionine + Tetrahydropteroyltri-L-glutamate (R09365, EC 2.1.1.13, 2.1.1.14). Catalysed by 5-methyltetrahydrofolate--homocysteine methyltransferase: metH (UNDKW_5448); 5-methyltetrahydropteroyltriglutamate--homocysteine methyltransferase: metE (UNDKW_3683).
L-Selenomethionine => Methaneselenol. L-Selenomethionine + H2O <=> Methaneselenol + Ammonia + 2-Oxobutanoate (R04770, EC 4.4.1.1). Catalysed by cystathionine gamma-lyase: UNDKW_1032.
L-Selenomethionine => Selenomethionyl-tRNA(Met). ATP + L-Selenomethionine + tRNA(Met) <=> AMP + Diphosphate + Selenomethionyl-tRNA(Met) (R04773, EC 6.1.1.10). Catalysed by methionyl-tRNA synthetase: metG (UNDKW_3101).
Selenite => Hydrogen selenide. Hydrogen selenide + 3 NADP+ + 3 H2O <=> Selenite + 3 NADPH + 5 H+ (R03596, EC 1.8.1.9). Catalysed by thioredoxin reductase (NADPH): trxB (UNDKW_2112), UNDKW_2836, trxB (UNDKW_3307).
Methylselenic acid => Methaneselenol. 2 NADPH + 2 H+ + Methylselenic acid <=> 2 NADP+ + 2 H2O + Methaneselenol (R09372, EC 1.8.1.9). Catalysed by thioredoxin reductase (NADPH): trxB, UNDKW_2836.
